One subsystem of Vibrio_splendidus_S52_bc47__testmultiplegenomes_RAST_fbamodel_SEED_model (TheMEMOLab/SalmonMicrobialGenomeAtlas_SMGA), a genome-scale metabolic model of Vibrio splendidus: 159 reactions and 244 genes (part 1 of 2).
The model file names no subsystems; reactions are grouped by the subsystem or pathway that their identifiers have in BiGG, VMH, KEGG or MetaCyc, so a group may be only a fragment of its pathway.

reaction | equation | compartment | EC | gene rule | PMID
Transport of dicarboxylates extracellular | H+ [extracellular_0] + Fumarate [extracellular_0] <=> H+ [cytosol_0] + Fumarate [cytosol_0] | several | 2.A.56.-.- | Vibrio_splendidus_S52_bc47__testmultiplegenomes.RAST.CDS.4078 or (Vibrio_splendidus_S52_bc47__testmultiplegenomes.RAST.CDS.3918 or Vibrio_splendidus_S52_bc47__testmultiplegenomes.RAST.CDS.3233 or Vibrio_splendidus_S52_bc47__testmultiplegenomes.RAST.CDS.2211 or Vibrio_splendidus_S52_bc47__testmultiplegenomes.RAST.CDS.171 or Vibrio_splendidus_S52_bc47__testmultiplegenomes.RAST.CDS.4490) or Vibrio_splendidus_S52_bc47__testmultiplegenomes.RAST.CDS.1254 | -
hydrogenase (ubiquinone-8: 2 protons) (periplasm) | 2 H+ [cytosol_0] + H2 [cytosol_0] + Ubiquinone-8 [cytosol_0] => 2 H+ [extracellular_0] + Ubiquinol-8 [cytosol_0] | several | 1.18.99.1 | Vibrio_splendidus_S52_bc47__testmultiplegenomes.RAST.CDS.2781 or Vibrio_splendidus_S52_bc47__testmultiplegenomes.RAST.CDS.2147 | -
NAD(P) transhydrogenase (periplasm) | NADH [cytosol_0] + NADP [cytosol_0] + 2 H+ [extracellular_0] => NAD [cytosol_0] + NADPH [cytosol_0] + 2 H+ [cytosol_0] | several | 1.6.1.1 | Vibrio_splendidus_S52_bc47__testmultiplegenomes.RAST.CDS.3486 or Vibrio_splendidus_S52_bc47__testmultiplegenomes.RAST.CDS.3485 or Vibrio_splendidus_S52_bc47__testmultiplegenomes.RAST.CDS.3486 or Vibrio_splendidus_S52_bc47__testmultiplegenomes.RAST.CDS.1191 | -
Ammonia transport via diffusion | NH3 [extracellular_0] <=> NH3 [cytosol_0] | several | - | Vibrio_splendidus_S52_bc47__testmultiplegenomes.RAST.CDS.2538 or Vibrio_splendidus_S52_bc47__testmultiplegenomes.RAST.CDS.1602 or Vibrio_splendidus_S52_bc47__testmultiplegenomes.RAST.CDS.1603 | -
phosphate transporting ATPase | H2O [cytosol_0] + ATP [cytosol_0] + Phosphate [extracellular_0] => ADP [cytosol_0] + 2 Phosphate [cytosol_0] + H+ [cytosol_0] | several | 3.6.3.27, 3.A.1.7.-, 7.3.2.1 | (Vibrio_splendidus_S52_bc47__testmultiplegenomes.RAST.CDS.3835 or Vibrio_splendidus_S52_bc47__testmultiplegenomes.RAST.CDS.475 or Vibrio_splendidus_S52_bc47__testmultiplegenomes.RAST.CDS.4558) or (Vibrio_splendidus_S52_bc47__testmultiplegenomes.RAST.CDS.4559 or Vibrio_splendidus_S52_bc47__testmultiplegenomes.RAST.CDS.472) or (Vibrio_splendidus_S52_bc47__testmultiplegenomes.RAST.CDS.4561 or Vibrio_splendidus_S52_bc47__testmultiplegenomes.RAST.CDS.469) or (Vibrio_splendidus_S52_bc47__testmultiplegenomes.RAST.CDS.2334 or Vibrio_splendidus_S52_bc47__testmultiplegenomes.RAST.CDS.4261) or (Vibrio_splendidus_S52_bc47__testmultiplegenomes.RAST.CDS.4560 or Vibrio_splendidus_S52_bc47__testmultiplegenomes.RAST.CDS.471 or Vibrio_splendidus_S52_bc47__testmultiplegenomes.RAST.CDS.470) | -
acetate reversible transport via proton symport | Acetate [extracellular_0] + H+ [extracellular_0] <=> Acetate [cytosol_0] + H+ [cytosol_0] | several | 2.A.1.13.- | Vibrio_splendidus_S52_bc47__testmultiplegenomes.RAST.CDS.413 | -
L-lactate reversible transport via proton symport | H+ [extracellular_0] + L-Lactate [extracellular_0] <=> H+ [cytosol_0] + L-Lactate [cytosol_0] | several | - | Vibrio_splendidus_S52_bc47__testmultiplegenomes.RAST.CDS.4166 | -
Inorganic phosphate transporter | Phosphate [cytosol_0] + H+ [cytosol_0] => Phosphate [extracellular_0] + H+ [extracellular_0] | several | 2.A.20.-.- | Vibrio_splendidus_S52_bc47__testmultiplegenomes.RAST.CDS.619 | -
Nitrate reductase (Menaquinol-8) (periplasm) | 2 H+ [cytosol_0] + Nitrate [cytosol_0] + Menaquinol 8 [cytosol_0] => H2O [cytosol_0] + 2 H+ [extracellular_0] + Nitrite [cytosol_0] + Menaquinone 8 [cytosol_0] | several | - | Vibrio_splendidus_S52_bc47__testmultiplegenomes.RAST.CDS.3230 or (Vibrio_splendidus_S52_bc47__testmultiplegenomes.RAST.CDS.3229 or Vibrio_splendidus_S52_bc47__testmultiplegenomes.RAST.CDS.3551) | -
Nitrate reductase (Ubiquinol-8) (periplasm) | 2 H+ [cytosol_0] + Nitrate [cytosol_0] + Ubiquinol-8 [cytosol_0] => H2O [cytosol_0] + 2 H+ [extracellular_0] + Nitrite [cytosol_0] + Ubiquinone-8 [cytosol_0] | several | 1.7.99.4 | (Vibrio_splendidus_S52_bc47__testmultiplegenomes.RAST.CDS.3618 and Vibrio_splendidus_S52_bc47__testmultiplegenomes.RAST.CDS.3617) or Vibrio_splendidus_S52_bc47__testmultiplegenomes.RAST.CDS.3230 | -
D glucose transport via PEP Pyr PTS | D-Glucose [extracellular_0] + Phosphoenolpyruvate [cytosol_0] => Pyruvate [cytosol_0] + D-glucose-6-phosphate [cytosol_0] | several | - | Vibrio_splendidus_S52_bc47__testmultiplegenomes.RAST.CDS.1854 or Vibrio_splendidus_S52_bc47__testmultiplegenomes.RAST.CDS.1853 or Vibrio_splendidus_S52_bc47__testmultiplegenomes.RAST.CDS.2064 or (Vibrio_splendidus_S52_bc47__testmultiplegenomes.RAST.CDS.3436 or Vibrio_splendidus_S52_bc47__testmultiplegenomes.RAST.CDS.4640) or Vibrio_splendidus_S52_bc47__testmultiplegenomes.RAST.CDS.1855 or Vibrio_splendidus_S52_bc47__testmultiplegenomes.RAST.CDS.2064 | -
salicin transport via PEP:Pyr PTS | Phosphoenolpyruvate [cytosol_0] + Salicin [extracellular_0] <=> Pyruvate [cytosol_0] + Salicin-6P [cytosol_0] | several | - | Vibrio_splendidus_S52_bc47__testmultiplegenomes.RAST.CDS.1854 | -
D-glucosamine transport via PEP:Pyr PTS | Phosphoenolpyruvate [cytosol_0] + GLUM [extracellular_0] <=> Pyruvate [cytosol_0] + D-Glucosamine phosphate [cytosol_0] | several | - | Vibrio_splendidus_S52_bc47__testmultiplegenomes.RAST.CDS.1854 | -
D-fructose transport via PEP:Pyr PTS | Phosphoenolpyruvate [cytosol_0] + D-Fructose [extracellular_0] <=> Pyruvate [cytosol_0] + D-fructose-1-phosphate [cytosol_0] | several | - | (Vibrio_splendidus_S52_bc47__testmultiplegenomes.RAST.CDS.4030 or Vibrio_splendidus_S52_bc47__testmultiplegenomes.RAST.CDS.3224) or Vibrio_splendidus_S52_bc47__testmultiplegenomes.RAST.CDS.1854 or Vibrio_splendidus_S52_bc47__testmultiplegenomes.RAST.CDS.3224 or (Vibrio_splendidus_S52_bc47__testmultiplegenomes.RAST.CDS.4030 or Vibrio_splendidus_S52_bc47__testmultiplegenomes.RAST.CDS.3222 or Vibrio_splendidus_S52_bc47__testmultiplegenomes.RAST.CDS.4038) or (Vibrio_splendidus_S52_bc47__testmultiplegenomes.RAST.CDS.4030 or Vibrio_splendidus_S52_bc47__testmultiplegenomes.RAST.CDS.4038 or Vibrio_splendidus_S52_bc47__testmultiplegenomes.RAST.CDS.3222) | -
mannitol transport via PEP:Pyr PTS | Phosphoenolpyruvate [cytosol_0] + D-Mannitol [extracellular_0] <=> Pyruvate [cytosol_0] + D-mannitol-1-phosphate [cytosol_0] | several | - | Vibrio_splendidus_S52_bc47__testmultiplegenomes.RAST.CDS.1854 or Vibrio_splendidus_S52_bc47__testmultiplegenomes.RAST.CDS.4214 or Vibrio_splendidus_S52_bc47__testmultiplegenomes.RAST.CDS.4214 or Vibrio_splendidus_S52_bc47__testmultiplegenomes.RAST.CDS.4214 | -
maltose transport via PEP:Pyr PTS | Phosphoenolpyruvate [cytosol_0] + Maltose [extracellular_0] <=> Pyruvate [cytosol_0] + maltose-6-phosphate [cytosol_0] | several | - | (Vibrio_splendidus_S52_bc47__testmultiplegenomes.RAST.CDS.2185 or Vibrio_splendidus_S52_bc47__testmultiplegenomes.RAST.CDS.1761 or Vibrio_splendidus_S52_bc47__testmultiplegenomes.RAST.CDS.2186 or Vibrio_splendidus_S52_bc47__testmultiplegenomes.RAST.CDS.4505) or Vibrio_splendidus_S52_bc47__testmultiplegenomes.RAST.CDS.1854 | -
sucrose transport via PEP:Pyr PTS | Phosphoenolpyruvate [cytosol_0] + Sucrose [extracellular_0] <=> Pyruvate [cytosol_0] + 6-Phosphosucrose [cytosol_0] | several | - | Vibrio_splendidus_S52_bc47__testmultiplegenomes.RAST.CDS.4069 or Vibrio_splendidus_S52_bc47__testmultiplegenomes.RAST.CDS.4069 or Vibrio_splendidus_S52_bc47__testmultiplegenomes.RAST.CDS.1854 | -
Galactitol transport via PEP:Pyr PTS | Phosphoenolpyruvate [cytosol_0] + Dulcose [extracellular_0] <=> Pyruvate [cytosol_0] + Galactitol 1-phosphate [cytosol_0] | several | - | Vibrio_splendidus_S52_bc47__testmultiplegenomes.RAST.CDS.1854 | -
N-Acetyl-D-glucosamine transport via PEP:Pyr PTS | Phosphoenolpyruvate [cytosol_0] + N-Acetyl-D-glucosamine [extracellular_0] <=> Pyruvate [cytosol_0] + N-Acetyl-D-glucosamine 6-phosphate [cytosol_0] | several | - | Vibrio_splendidus_S52_bc47__testmultiplegenomes.RAST.CDS.1854 | -
arbutin transport via PEP:Pyr PTS | Phosphoenolpyruvate [cytosol_0] + Ursin [extracellular_0] <=> Pyruvate [cytosol_0] + Arbutin-6P [cytosol_0] | several | - | Vibrio_splendidus_S52_bc47__testmultiplegenomes.RAST.CDS.1854 | -
D-sorbitol transport via PEP:Pyr PTS (periplasm) | Phosphoenolpyruvate [cytosol_0] + Sorbitol [extracellular_0] <=> Pyruvate [cytosol_0] + Sorbitol 6-phosphate [cytosol_0] | several | - | Vibrio_splendidus_S52_bc47__testmultiplegenomes.RAST.CDS.1854 | -
D-mannose transport via PEP:Pyr PTS | Phosphoenolpyruvate [cytosol_0] + D-Mannose [extracellular_0] <=> Pyruvate [cytosol_0] + D-mannose-6-phosphate [cytosol_0] | several | - | Vibrio_splendidus_S52_bc47__testmultiplegenomes.RAST.CDS.1854 or Vibrio_splendidus_S52_bc47__testmultiplegenomes.RAST.CDS.4035 or Vibrio_splendidus_S52_bc47__testmultiplegenomes.RAST.CDS.4035 or Vibrio_splendidus_S52_bc47__testmultiplegenomes.RAST.CDS.4035 | -
trehalose transport via PEP:Pyr PTS | Phosphoenolpyruvate [cytosol_0] + TRHL [extracellular_0] <=> Pyruvate [cytosol_0] + Trehalose 6-phosphate [cytosol_0] | several | - | Vibrio_splendidus_S52_bc47__testmultiplegenomes.RAST.CDS.1768 or Vibrio_splendidus_S52_bc47__testmultiplegenomes.RAST.CDS.1768 or Vibrio_splendidus_S52_bc47__testmultiplegenomes.RAST.CDS.1854 | -
Mannose-6-phosphate transport via phosphate antiport (periplasm) | 2 Phosphate [cytosol_0] + D-mannose-6-phosphate [extracellular_0] <=> 2 Phosphate [extracellular_0] + D-mannose-6-phosphate [cytosol_0] | several | - | Vibrio_splendidus_S52_bc47__testmultiplegenomes.RAST.CDS.4182 | -
Glucose-6-phosphate transport via phosphate antiport | 2 Phosphate [cytosol_0] + D-glucose-6-phosphate [extracellular_0] <=> 2 Phosphate [extracellular_0] + D-glucose-6-phosphate [cytosol_0] | several | - | Vibrio_splendidus_S52_bc47__testmultiplegenomes.RAST.CDS.4182 | -
phosphate transport inout via three Na plus symporter | Phosphate [extracellular_0] + 3 Na+ [extracellular_0] => Phosphate [cytosol_0] + 3 Na+ [cytosol_0] | several | 2.A.58.-.- | Vibrio_splendidus_S52_bc47__testmultiplegenomes.RAST.CDS.516 | -
sulfate transport in via proton symport | Sulfate [extracellular_0] + H+ [extracellular_0] <=> Sulfate [cytosol_0] + H+ [cytosol_0] | several | 2.A.53.-.- | Vibrio_splendidus_S52_bc47__testmultiplegenomes.RAST.CDS.2949 or Vibrio_splendidus_S52_bc47__testmultiplegenomes.RAST.CDS.2047 | -
O2 transport via diffusion | O2 [extracellular_0] => O2 [cytosol_0] | several | - | unknown gene | -
Nitrate reductase cytochrome-c type (2 protons translocated) | 3 H+ [extracellular_0] + Nitrate [cytosol_0] + Cytochrome-C-red [cytosol_0] => H2O [cytosol_0] + Nitrite [cytosol_0] + Cytochrome-C-ox [cytosol_0] | several | - | (Vibrio_splendidus_S52_bc47__testmultiplegenomes.RAST.CDS.3228 or Vibrio_splendidus_S52_bc47__testmultiplegenomes.RAST.CDS.3550) or Vibrio_splendidus_S52_bc47__testmultiplegenomes.RAST.CDS.3618 or Vibrio_splendidus_S52_bc47__testmultiplegenomes.RAST.CDS.3617 or Vibrio_splendidus_S52_bc47__testmultiplegenomes.RAST.CDS.3616 or Vibrio_splendidus_S52_bc47__testmultiplegenomes.RAST.CDS.3230 or (Vibrio_splendidus_S52_bc47__testmultiplegenomes.RAST.CDS.3551 or Vibrio_splendidus_S52_bc47__testmultiplegenomes.RAST.CDS.3229) | -
CO2 transporter via diffusion | CO2 [extracellular_0] <=> CO2 [cytosol_0] | several | - | unknown gene | -
Methane Transport | Methane [extracellular_0] <=> Methane [cytosol_0] | several | - | unknown gene | -
Proton sodium antiport | 2 H+ [cytosol_0] + Na+ [extracellular_0] <=> 2 H+ [extracellular_0] + Na+ [cytosol_0] | several | - | Vibrio_splendidus_S52_bc47__testmultiplegenomes.RAST.CDS.2559 or Vibrio_splendidus_S52_bc47__testmultiplegenomes.RAST.CDS.1838 or Vibrio_splendidus_S52_bc47__testmultiplegenomes.RAST.CDS.1112 or Vibrio_splendidus_S52_bc47__testmultiplegenomes.RAST.CDS.414 or Vibrio_splendidus_S52_bc47__testmultiplegenomes.RAST.CDS.414 or Vibrio_splendidus_S52_bc47__testmultiplegenomes.RAST.CDS.645 or Vibrio_splendidus_S52_bc47__testmultiplegenomes.RAST.CDS.2985 or Vibrio_splendidus_S52_bc47__testmultiplegenomes.RAST.CDS.207 or Vibrio_splendidus_S52_bc47__testmultiplegenomes.RAST.CDS.209 or Vibrio_splendidus_S52_bc47__testmultiplegenomes.RAST.CDS.206 or Vibrio_splendidus_S52_bc47__testmultiplegenomes.RAST.CDS.208 or Vibrio_splendidus_S52_bc47__testmultiplegenomes.RAST.CDS.584 or Vibrio_splendidus_S52_bc47__testmultiplegenomes.RAST.CDS.1935 or Vibrio_splendidus_S52_bc47__testmultiplegenomes.RAST.CDS.3187 | -
hydrogen transport via diffusion (extracellular to periplasm) | H2 [cytosol_0] <=> H2 [extracellular_0] | several | - | unknown gene | -
H2Ot5 | H2O [extracellular_0] <=> H2O [cytosol_0] | several | - | Vibrio_splendidus_S52_bc47__testmultiplegenomes.RAST.CDS.1962 | -
ADNt2r | H+ [extracellular_0] + Adenosine [extracellular_0] <=> H+ [cytosol_0] + Adenosine [cytosol_0] | several | - | Vibrio_splendidus_S52_bc47__testmultiplegenomes.RAST.CDS.1657 | -
Urea transport via facilitate diffusion | Urea [extracellular_0] <=> Urea [cytosol_0] | several | - | Vibrio_splendidus_S52_bc47__testmultiplegenomes.RAST.CDS.4684 | -
Transport of succinate extracellular | Succinate [extracellular_0] + H+ [extracellular_0] <=> Succinate [cytosol_0] + H+ [cytosol_0] | several | 2.A.56.-.- | Vibrio_splendidus_S52_bc47__testmultiplegenomes.RAST.CDS.413 or Vibrio_splendidus_S52_bc47__testmultiplegenomes.RAST.CDS.4078 or (Vibrio_splendidus_S52_bc47__testmultiplegenomes.RAST.CDS.3233 or Vibrio_splendidus_S52_bc47__testmultiplegenomes.RAST.CDS.4490 or Vibrio_splendidus_S52_bc47__testmultiplegenomes.RAST.CDS.171 or Vibrio_splendidus_S52_bc47__testmultiplegenomes.RAST.CDS.2211 or Vibrio_splendidus_S52_bc47__testmultiplegenomes.RAST.CDS.3918) or Vibrio_splendidus_S52_bc47__testmultiplegenomes.RAST.CDS.1254 | -
4-Hydroxybenzoate transport via proton symport | H+ [extracellular_0] + 4-Hydroxybenzoate [extracellular_0] <=> H+ [cytosol_0] + 4-Hydroxybenzoate [cytosol_0] | several | - | Vibrio_splendidus_S52_bc47__testmultiplegenomes.RAST.CDS.88 | -
L-methionine R-oxide transport via ABC system | H2O [cytosol_0] + ATP [cytosol_0] + L-methionine R-oxide [extracellular_0] => ADP [cytosol_0] + Phosphate [cytosol_0] + H+ [cytosol_0] + L-methionine R-oxide [cytosol_0] | several | - | Vibrio_splendidus_S52_bc47__testmultiplegenomes.RAST.CDS.1763 and (Vibrio_splendidus_S52_bc47__testmultiplegenomes.RAST.CDS.1762 or Vibrio_splendidus_S52_bc47__testmultiplegenomes.RAST.CDS.2886) | -
Lead (Pb+2) ABC transporter | H2O [cytosol_0] + ATP [cytosol_0] + Pb [cytosol_0] => ADP [cytosol_0] + Phosphate [cytosol_0] + H+ [cytosol_0] + Pb [extracellular_0] | several | - | Vibrio_splendidus_S52_bc47__testmultiplegenomes.RAST.CDS.15 or Vibrio_splendidus_S52_bc47__testmultiplegenomes.RAST.CDS.291 | -
deoxyuridine transport in via proton symport (periplasm) | H+ [extracellular_0] + Deoxyuridine [extracellular_0] <=> H+ [cytosol_0] + Deoxyuridine [cytosol_0] | several | - | Vibrio_splendidus_S52_bc47__testmultiplegenomes.RAST.CDS.1657 | -
phosphate ABC transporter permease protein | PPi [cytosol_0] + H+ [cytosol_0] => PPi [extracellular_0] + H+ [extracellular_0] | several | - | Vibrio_splendidus_S52_bc47__testmultiplegenomes.RAST.CDS.619 | -
Cadmium translocating P type ATPase | H2O [cytosol_0] + ATP [cytosol_0] + Cd2+ [cytosol_0] => ADP [cytosol_0] + Phosphate [cytosol_0] + H+ [cytosol_0] + Cd2+ [extracellular_0] | several | 3.6.3.3, 3.6.3.46, 3.A.3.-.- | Vibrio_splendidus_S52_bc47__testmultiplegenomes.RAST.CDS.15 or Vibrio_splendidus_S52_bc47__testmultiplegenomes.RAST.CDS.291 | -
cadminum transport out via antiport | H+ [extracellular_0] + K+ [extracellular_0] + Cd2+ [cytosol_0] <=> H+ [cytosol_0] + K+ [cytosol_0] + Cd2+ [extracellular_0] | several | - | Vibrio_splendidus_S52_bc47__testmultiplegenomes.RAST.CDS.2708 | -
Cob(1)alamin transport via ABC system (periplasm) | H2O [cytosol_0] + ATP [cytosol_0] + Cbl [extracellular_0] => ADP [cytosol_0] + Phosphate [cytosol_0] + H+ [cytosol_0] + Cbl [cytosol_0] | several | 3.6.3.33 | Vibrio_splendidus_S52_bc47__testmultiplegenomes.RAST.CDS.1195 or Vibrio_splendidus_S52_bc47__testmultiplegenomes.RAST.CDS.563 or Vibrio_splendidus_S52_bc47__testmultiplegenomes.RAST.CDS.2787 or Vibrio_splendidus_S52_bc47__testmultiplegenomes.RAST.CDS.2786 | -
INSt2r | H+ [extracellular_0] + Inosine [extracellular_0] <=> H+ [cytosol_0] + Inosine [cytosol_0] | several | - | Vibrio_splendidus_S52_bc47__testmultiplegenomes.RAST.CDS.1657 | -
ATP phosphohydrolase glycerol 3 phosphate importing | H2O [cytosol_0] + ATP [cytosol_0] + Glycerol-3-phosphate [extracellular_0] => ADP [cytosol_0] + Phosphate [cytosol_0] + H+ [cytosol_0] + Glycerol-3-phosphate [cytosol_0] | several | 3.6.3.20, 7.6.2.j | Vibrio_splendidus_S52_bc47__testmultiplegenomes.RAST.CDS.3942 or Vibrio_splendidus_S52_bc47__testmultiplegenomes.RAST.CDS.3939 or Vibrio_splendidus_S52_bc47__testmultiplegenomes.RAST.CDS.3941 or Vibrio_splendidus_S52_bc47__testmultiplegenomes.RAST.CDS.3940 | -
glycerol-3-phosphate transport in via proton symport | H+ [extracellular_0] + Glycerol-3-phosphate [extracellular_0] <=> H+ [cytosol_0] + Glycerol-3-phosphate [cytosol_0] | several | - | Vibrio_splendidus_S52_bc47__testmultiplegenomes.RAST.CDS.2675 | -
Succintate transport via proton symport (3 H) | Succinate [extracellular_0] + 3 H+ [extracellular_0] => Succinate [cytosol_0] + 3 H+ [cytosol_0] | several | - | Vibrio_splendidus_S52_bc47__testmultiplegenomes.RAST.CDS.4078 or Vibrio_splendidus_S52_bc47__testmultiplegenomes.RAST.CDS.1254 | -
Urea-ABC transport | H2O [cytosol_0] + ATP [cytosol_0] + Urea [extracellular_0] => ADP [cytosol_0] + Phosphate [cytosol_0] + H+ [cytosol_0] + Urea [cytosol_0] | several | - | Vibrio_splendidus_S52_bc47__testmultiplegenomes.RAST.CDS.429 or Vibrio_splendidus_S52_bc47__testmultiplegenomes.RAST.CDS.432 or Vibrio_splendidus_S52_bc47__testmultiplegenomes.RAST.CDS.428 or Vibrio_splendidus_S52_bc47__testmultiplegenomes.RAST.CDS.427 or Vibrio_splendidus_S52_bc47__testmultiplegenomes.RAST.CDS.430 | -
Transport of cytidine extracellular | H+ [extracellular_0] + Cytidine [extracellular_0] <=> H+ [cytosol_0] + Cytidine [cytosol_0] | several | - | Vibrio_splendidus_S52_bc47__testmultiplegenomes.RAST.CDS.1657 | -
calcium transport in/out via proton antiporter | Ca2+ [cytosol_0] + H+ [extracellular_0] <=> Ca2+ [extracellular_0] + H+ [cytosol_0] | several | 2.A.19.-.- | Vibrio_splendidus_S52_bc47__testmultiplegenomes.RAST.CDS.1422 | -
Transport of thymidine extracellular | H+ [extracellular_0] + Thymidine [extracellular_0] <=> H+ [cytosol_0] + Thymidine [cytosol_0] | several | - | Vibrio_splendidus_S52_bc47__testmultiplegenomes.RAST.CDS.1657 | -
oligopeptide transporting ATPase | H2O [cytosol_0] + ATP [cytosol_0] + Cys-Gly [extracellular_0] => ADP [cytosol_0] + Phosphate [cytosol_0] + H+ [cytosol_0] + Cys-Gly [cytosol_0] | several | 3.6.3.23, 3.A.1.5.- | Vibrio_splendidus_S52_bc47__testmultiplegenomes.RAST.CDS.1016 or Vibrio_splendidus_S52_bc47__testmultiplegenomes.RAST.CDS.1018 or Vibrio_splendidus_S52_bc47__testmultiplegenomes.RAST.CDS.1019 | -
nickel transport via ABC system | H2O [cytosol_0] + ATP [cytosol_0] + Ni2+ [extracellular_0] => ADP [cytosol_0] + Phosphate [cytosol_0] + H+ [cytosol_0] + Ni2+ [cytosol_0] | several | 3.6.3.24, 7.2.2.i | (Vibrio_splendidus_S52_bc47__testmultiplegenomes.RAST.CDS.4150 or Vibrio_splendidus_S52_bc47__testmultiplegenomes.RAST.CDS.3268 or Vibrio_splendidus_S52_bc47__testmultiplegenomes.RAST.CDS.3269) or Vibrio_splendidus_S52_bc47__testmultiplegenomes.RAST.CDS.3266 or (Vibrio_splendidus_S52_bc47__testmultiplegenomes.RAST.CDS.3265 or Vibrio_splendidus_S52_bc47__testmultiplegenomes.RAST.CDS.1017) | -
potassium irreversible transport via proton symporter | H+ [extracellular_0] + K+ [extracellular_0] <=> H+ [cytosol_0] + K+ [cytosol_0] | several | 2.A.37.-.- | Vibrio_splendidus_S52_bc47__testmultiplegenomes.RAST.CDS.1094 or (Vibrio_splendidus_S52_bc47__testmultiplegenomes.RAST.CDS.1029 or Vibrio_splendidus_S52_bc47__testmultiplegenomes.RAST.CDS.1093 or Vibrio_splendidus_S52_bc47__testmultiplegenomes.RAST.CDS.1092) | -
NMN permease (periplasm) | Nicotinamide ribonucleotide [extracellular_0] <=> Nicotinamide ribonucleotide [cytosol_0] | several | - | Vibrio_splendidus_S52_bc47__testmultiplegenomes.RAST.CDS.2861 | -
Transport of deoxyadenosine extracellular | H+ [extracellular_0] + Deoxyadenosine [extracellular_0] <=> H+ [cytosol_0] + Deoxyadenosine [cytosol_0] | several | - | Vibrio_splendidus_S52_bc47__testmultiplegenomes.RAST.CDS.1657 | -
Uridine permease | H+ [extracellular_0] + Uridine [extracellular_0] <=> H+ [cytosol_0] + Uridine [cytosol_0] | several | - | Vibrio_splendidus_S52_bc47__testmultiplegenomes.RAST.CDS.1657 | -
Hexadecanoate transport via proton symport | H+ [extracellular_0] + Palmitate [extracellular_0] <=> H+ [cytosol_0] + Palmitate [cytosol_0] | several | - | Vibrio_splendidus_S52_bc47__testmultiplegenomes.RAST.CDS.197 or Vibrio_splendidus_S52_bc47__testmultiplegenomes.RAST.CDS.4668 or Vibrio_splendidus_S52_bc47__testmultiplegenomes.RAST.CDS.198 or Vibrio_splendidus_S52_bc47__testmultiplegenomes.RAST.CDS.3713 or Vibrio_splendidus_S52_bc47__testmultiplegenomes.RAST.CDS.199 or Vibrio_splendidus_S52_bc47__testmultiplegenomes.RAST.CDS.3432 or Vibrio_splendidus_S52_bc47__testmultiplegenomes.RAST.CDS.4437 or Vibrio_splendidus_S52_bc47__testmultiplegenomes.RAST.CDS.3607 | -
ATP phosphohydrolase polar amino acid importing | H2O [cytosol_0] + ATP [cytosol_0] + L-Histidine [extracellular_0] => ADP [cytosol_0] + Phosphate [cytosol_0] + H+ [cytosol_0] + L-Histidine [cytosol_0] | several | 3.6.3.21 | (Vibrio_splendidus_S52_bc47__testmultiplegenomes.RAST.CDS.2210 or Vibrio_splendidus_S52_bc47__testmultiplegenomes.RAST.CDS.2093) or Vibrio_splendidus_S52_bc47__testmultiplegenomes.RAST.CDS.2095 | -
HISt2 | H+ [extracellular_0] + L-Histidine [extracellular_0] <=> H+ [cytosol_0] + L-Histidine [cytosol_0] | several | - | unknown gene | -
Transport of deoxycytidine extracellular | H+ [extracellular_0] + Deoxycytidine [extracellular_0] <=> H+ [cytosol_0] + Deoxycytidine [cytosol_0] | several | - | Vibrio_splendidus_S52_bc47__testmultiplegenomes.RAST.CDS.1657 or (Vibrio_splendidus_S52_bc47__testmultiplegenomes.RAST.CDS.1934 or Vibrio_splendidus_S52_bc47__testmultiplegenomes.RAST.CDS.4645) | -
melibiose transport in via symport | H+ [extracellular_0] + Melibiose [extracellular_0] <=> H+ [cytosol_0] + Melibiose [cytosol_0] | several | - | Vibrio_splendidus_S52_bc47__testmultiplegenomes.RAST.CDS.4376 | -
SERt2 | L-Serine [extracellular_0] + H+ [extracellular_0] <=> L-Serine [cytosol_0] + H+ [cytosol_0] | several | 2.A.42.-.- | Vibrio_splendidus_S52_bc47__testmultiplegenomes.RAST.CDS.2941 | -
L-carnitine outward transport (H+ antiport) | H+ [extracellular_0] + Carnitine [extracellular_0] <=> H+ [cytosol_0] + Carnitine [cytosol_0] | several | - | Vibrio_splendidus_S52_bc47__testmultiplegenomes.RAST.CDS.1966 or Vibrio_splendidus_S52_bc47__testmultiplegenomes.RAST.CDS.3290 or Vibrio_splendidus_S52_bc47__testmultiplegenomes.RAST.CDS.3662 | -
ferrichrome transport via ABC system | H2O [cytosol_0] + ATP [cytosol_0] + Ferrichrome [extracellular_0] => ADP [cytosol_0] + Phosphate [cytosol_0] + H+ [cytosol_0] + Ferrichrome [cytosol_0] | several | - | Vibrio_splendidus_S52_bc47__testmultiplegenomes.RAST.CDS.3806 or Vibrio_splendidus_S52_bc47__testmultiplegenomes.RAST.CDS.3805 or (Vibrio_splendidus_S52_bc47__testmultiplegenomes.RAST.CDS.2682 and Vibrio_splendidus_S52_bc47__testmultiplegenomes.RAST.CDS.2681 and Vibrio_splendidus_S52_bc47__testmultiplegenomes.RAST.CDS.2680) or Vibrio_splendidus_S52_bc47__testmultiplegenomes.RAST.CDS.3807 or Vibrio_splendidus_S52_bc47__testmultiplegenomes.RAST.CDS.3808 | -
D methionine transport via ABC system | H2O [cytosol_0] + ATP [cytosol_0] + D-Methionine [extracellular_0] => ADP [cytosol_0] + Phosphate [cytosol_0] + H+ [cytosol_0] + D-Methionine [cytosol_0] | several | 7.4.2.j | Vibrio_splendidus_S52_bc47__testmultiplegenomes.RAST.CDS.1763 and (Vibrio_splendidus_S52_bc47__testmultiplegenomes.RAST.CDS.1762 or Vibrio_splendidus_S52_bc47__testmultiplegenomes.RAST.CDS.2886) | -
Aspartate-H+ symport | L-Aspartate [extracellular_0] + H+ [extracellular_0] <=> L-Aspartate [cytosol_0] + H+ [cytosol_0] | several | - | Vibrio_splendidus_S52_bc47__testmultiplegenomes.RAST.CDS.3543 or Vibrio_splendidus_S52_bc47__testmultiplegenomes.RAST.CDS.392 or Vibrio_splendidus_S52_bc47__testmultiplegenomes.RAST.CDS.2214 | -
L-asparate transport via proton symport (3 H) | L-Aspartate [extracellular_0] + 3 H+ [extracellular_0] => L-Aspartate [cytosol_0] + 3 H+ [cytosol_0] | several | - | Vibrio_splendidus_S52_bc47__testmultiplegenomes.RAST.CDS.4078 or Vibrio_splendidus_S52_bc47__testmultiplegenomes.RAST.CDS.1254 | -
L-alanine transport in via proton symport | L-Alanine [extracellular_0] + H+ [extracellular_0] <=> L-Alanine [cytosol_0] + H+ [cytosol_0] | several | - | Vibrio_splendidus_S52_bc47__testmultiplegenomes.RAST.CDS.539 | -
Gly-Cys ABC transporters | H2O [cytosol_0] + ATP [cytosol_0] + Gly-Cys [extracellular_0] => ADP [cytosol_0] + Phosphate [cytosol_0] + H+ [cytosol_0] + Gly-Cys [cytosol_0] | several | 3.A.1.5.- | Vibrio_splendidus_S52_bc47__testmultiplegenomes.RAST.CDS.2027 or (Vibrio_splendidus_S52_bc47__testmultiplegenomes.RAST.CDS.2028 or Vibrio_splendidus_S52_bc47__testmultiplegenomes.RAST.CDS.4300) | -
deoxyguanosine transport in via proton symport (periplasm) | H+ [extracellular_0] + Deoxyguanosine [extracellular_0] <=> H+ [cytosol_0] + Deoxyguanosine [cytosol_0] | several | - | Vibrio_splendidus_S52_bc47__testmultiplegenomes.RAST.CDS.1657 | -
putrescine transport via ABC system | H2O [cytosol_0] + ATP [cytosol_0] + Putrescine [extracellular_0] => ADP [cytosol_0] + Phosphate [cytosol_0] + H+ [cytosol_0] + Putrescine [cytosol_0] | several | 3.6.3.31 | Vibrio_splendidus_S52_bc47__testmultiplegenomes.RAST.CDS.2533 or (Vibrio_splendidus_S52_bc47__testmultiplegenomes.RAST.CDS.2534 or Vibrio_splendidus_S52_bc47__testmultiplegenomes.RAST.CDS.2535) or (Vibrio_splendidus_S52_bc47__testmultiplegenomes.RAST.CDS.2531 or Vibrio_splendidus_S52_bc47__testmultiplegenomes.RAST.CDS.4289) or Vibrio_splendidus_S52_bc47__testmultiplegenomes.RAST.CDS.2532 | -
Transport of putrescine extracellular | H+ [extracellular_0] + Putrescine [extracellular_0] <=> Putrescine [cytosol_0] + H+ [cytosol_0] | several | - | unknown gene | -
Xanthine ion-coupled transport | H+ [extracellular_0] + XAN [extracellular_0] <=> H+ [cytosol_0] + XAN [cytosol_0] | several | 2.A.40.-.- | Vibrio_splendidus_S52_bc47__testmultiplegenomes.RAST.CDS.80 or Vibrio_splendidus_S52_bc47__testmultiplegenomes.RAST.CDS.4113 | -
3-phenylpropionate transport via proton symport, reversible (periplasm) | H+ [extracellular_0] + Phenylpropanoate [extracellular_0] <=> H+ [cytosol_0] + Phenylpropanoate [cytosol_0] | several | - | Vibrio_splendidus_S52_bc47__testmultiplegenomes.RAST.CDS.1235 | -

Subsystem: Transport